L-isoleucine biosynthesis in Pedobacter aquae

Class: Amino-acid biosynthesis. Proteins placed by automatic annotation (unreviewed entries).

Sub-pathway: L-isoleucine from 2-oxobutanoate
Step 1 of 4: acetolactate synthase (EC 2.2.1.6). Genes: ilvB (FYC62_09970, A0A5C0VGS2), ilvN (FYC62_09975, A0A5C0VIN6)
  2 pyruvate + H(+) = (2S)-2-acetolactate + CO2 [RHEA:25249]
Step 2 of 4: ketol-acid reductoisomerase (NADP(+)) (EC 1.1.1.86); ketol-acid reductoisomerase [NAD(P)(+)] (EC 1.1.1.383). Genes: ilvC (FYC62_09980, A0A5C0VL93)
  (2R)-2,3-dihydroxy-3-methylbutanoate + NADP(+) = (2S)-2-acetolactate + NADPH + H(+) [RHEA:22068]
  (2R,3R)-2,3-dihydroxy-3-methylpentanoate + NADP(+) = (S)-2-ethyl-2-hydroxy-3-oxobutanoate + NADPH + H(+) [RHEA:13493]
Step 3 of 4: dihydroxy-acid dehydratase (EC 4.2.1.9). Genes: ilvD (FYC62_09965, A0A5C0VIL7)
  (2R)-2,3-dihydroxy-3-methylbutanoate = 3-methyl-2-oxobutanoate + H2O [RHEA:24809]
  (2R,3R)-2,3-dihydroxy-3-methylpentanoate = (S)-3-methyl-2-oxopentanoate + H2O [RHEA:27694]
Step 4 of 4: branched-chain-amino-acid transaminase (EC 2.6.1.42). Genes: FYC62_15220 (A0A5C0VL21)
  L-leucine + 2-oxoglutarate = 4-methyl-2-oxopentanoate + L-glutamate [RHEA:18321]
  L-valine + 2-oxoglutarate = 3-methyl-2-oxobutanoate + L-glutamate [RHEA:24813]
  L-isoleucine + 2-oxoglutarate = (S)-3-methyl-2-oxopentanoate + L-glutamate [RHEA:24801]
Step 4 of 4: branched-chain-amino-acid transaminase (EC 2.6.1.42). Genes: ilvE (FYC62_09960, A0A5C0VHA9)
  L-valine + 2-oxoglutarate = 3-methyl-2-oxobutanoate + L-glutamate [RHEA:24813]
  L-isoleucine + 2-oxoglutarate = (S)-3-methyl-2-oxopentanoate + L-glutamate [RHEA:24801]
  L-leucine + 2-oxoglutarate = 4-methyl-2-oxopentanoate + L-glutamate [RHEA:18321]
